Organism: Tripterygium wilfordii
Source: MapMan bin assignment (PLAZA 5.0)

Genes assigned to this bin (1):
- TWI36G0336

MapMan bin: RNA biosynthesis > RNA polymerase II-dependent transcription > transcription co-activation > MEDIATOR complex > regulatory kinase module > component CycC
Identifier: 15.3.4.4.4.4
Parent bin: RNA biosynthesis > RNA polymerase II-dependent transcription > transcription co-activation > MEDIATOR complex > regulatory kinase module
